Urate degradation in Elstera cyanobacteriorum

Class: Purine metabolism. Proteins placed by automatic annotation (unreviewed entries).

Sub-pathway: (S)-allantoin from urate
Step 3 of 3: 2-oxo-4-hydroxy-4-carboxy-5-ureidoimidazoline decarboxylase (EC 4.1.1.97). Genes: uraD (CHR90_05405, A0A255XT11)
  5-hydroxy-2-oxo-4-ureido-2,5-dihydro-1H-imidazole-5-carboxylate + H(+) = (S)-allantoin + CO2 [RHEA:26301]
